A KEGG organism pathway
Organism: Actinobacillus arthritidis (Prokaryotes > Bacteria > other Gammaproteobacteria > Actinobacillus)
The steps and any description are KEGG's general ones. This genome's genes are matched to them by orthology.

Genes:
- recJ (NYR89_04460): single-stranded-DNA-specific exonuclease RecJ [K07462; EC 3.1.-.-]
- NYR89_04105: single-stranded DNA-binding protein [K03111]
- recF (NYR89_00015): DNA replication/repair protein RecF [K03629]
- recO (NYR89_04215): DNA repair protein RecO [K03584]
- recR (NYR89_06445): recombination mediator RecR [K06187]
- recA (NYR89_00770): recombinase RecA [K03553]
- polA (NYR89_04350): DNA polymerase I [K02335; EC 2.7.7.7]
- ruvA (NYR89_05475): Holliday junction branch migration protein RuvA [K03550]
- ruvB (NYR89_05470): Holliday junction branch migration DNA helicase RuvB [K03551; EC 5.6.2.4]
- NYR89_08710: putative DNA binding domain-containing protein [K03655; EC 5.6.2.4]
- recC (NYR89_07565): exodeoxyribonuclease V subunit gamma [K03583; EC 3.1.11.5]
- holA (NYR89_04750): DNA polymerase III subunit delta [K02340; EC 2.7.7.7]
- NYR89_08125: DNA polymerase III subunit delta' [K02341; EC 2.7.7.7]
- dnaQ (NYR89_00320): DNA polymerase III subunit epsilon [K02342; EC 2.7.7.7]
- NYR89_10190: DNA polymerase III subunit chi [K02339; EC 2.7.7.7]
- NYR89_07090: DNA polymerase III subunit psi [K02344; EC 2.7.7.7]
- priB (NYR89_06220): primosomal replication protein N [K02686]
- NYR89_03560: primosomal replication protein [K04067]

The pathway described above: Homologous recombination - Actinobacillus arthritidis
KEGG pathway aart03440
Class: Genetic Information Processing > Replication and repair

Homologous recombination (HR) is essential for the accurate repair of DNA double-strand breaks (DSBs), potentially lethal lesions. HR takes place in the late S-G2 phase of the cell cycle and involves the generation of a single-stranded region of DNA, followed by strand invasion, formation of a Holliday junction, DNA synthesis using the intact strand as a template, branch migration and resolution. It is investigated that RecA/Rad51 family proteins play a central role. The breast cancer susceptibility protein Brca2 and the RecQ helicase BLM (Bloom syndrome mutated) are tumor suppressors that maintain genome integrity, at least in part, through HR.
